Pathway: Valine, leucine and isoleucine degradation - Candidatus Nitronauta litoralis
KEGG pathway nli00280
Organism: Candidatus Nitronauta litoralis (Prokaryotes > Bacteria > Nitrospinota > Nitronauta)
Derived from the reference map by orthology, which does not show that the pathway is active here.
Only part of this genome's gene assignments is listed here.
Class: Metabolism > Amino acid metabolism

[Reactions]
L-Leucine <=> 4-Methyl-2-oxopentanoate. L-Leucine + 2-Oxoglutarate <=> 4-Methyl-2-oxopentanoate + L-Glutamate (R01090, EC 2.6.1.42). Catalysed by branched-chain amino acid aminotransferase: G3M70_10555, G3M70_16085, G3M70_16245.
Enzyme N6-(dihydrolipoyl)lysine => Enzyme N6-(lipoyl)lysine. Enzyme N6-(dihydrolipoyl)lysine + NAD+ <=> Enzyme N6-(lipoyl)lysine + NADH + H+ (R07618, EC 1.8.1.4). Catalysed by dihydrolipoyl dehydrogenase: lpdA (G3M70_15785), G3M70_16790.
Acetyl-CoA <=> Acetoacetyl-CoA. 2 Acetyl-CoA <=> CoA + Acetoacetyl-CoA (R00238, EC 2.3.1.9). Catalysed by acetyl-CoA C-acetyltransferase: G3M70_06850.
Acetoacetate => Acetoacetyl-CoA. ATP + Acetoacetate + CoA <=> AMP + Diphosphate + Acetoacetyl-CoA (R01357, EC 6.2.1.16). Catalysed by acetoacetyl-CoA synthetase: G3M70_06855.
L-Valine <=> 3-Methyl-2-oxobutanoic acid. L-Valine + 2-Oxoglutarate <=> 3-Methyl-2-oxobutanoic acid + L-Glutamate (R01214, EC 2.6.1.42). Catalysed by branched-chain amino acid aminotransferase: G3M70_10555, G3M70_16085, G3M70_16245.
L-Isoleucine <=> (S)-3-Methyl-2-oxopentanoic acid. L-Isoleucine + 2-Oxoglutarate <=> (S)-3-Methyl-2-oxopentanoic acid + L-Glutamate (R02199, EC 2.6.1.42). Catalysed by branched-chain amino acid aminotransferase: G3M70_10555, G3M70_16085, G3M70_16245.
